Predicted complex ALK-AMPD2-CD44-CEACAM7 and others
Organism: Homo sapiens
Complex Portal accession: CPX-19613

Components:
1. GPC4 (Glypican-4, UniProt O75487)
2. FGF1 (Fibroblast growth factor 1, UniProt P05230)
3. FGF4 (Fibroblast growth factor 4, UniProt P08620)
4. FGF2 (Fibroblast growth factor 2, UniProt P09038)
5. CD44 (CD44 antigen, UniProt P16070)
6. IL7R (Interleukin-7 receptor subunit alpha, UniProt P16871)
7. SDC1 (Syndecan-1, UniProt P18827)
8. SDC4 (Syndecan-4, UniProt P31431)
9. SDC2 (Syndecan-2, UniProt P34741)
10. GPC1 (Glypican-1, UniProt P35052)
11. HADHA (Trifunctional enzyme subunit alpha, mitochondrial, UniProt P40939)
12. GPC3 (Glypican-3, UniProt P51654)
13. HADHB (Trifunctional enzyme subunit beta, mitochondrial, UniProt P55084)
14. AMPD2 (AMP deaminase 2, UniProt Q01433)
15. DHRS2 (Dehydrogenase/reductase SDR family member 2, mitochondrial, UniProt Q13268)
16. CEACAM7 (Cell adhesion molecule CEACAM7, UniProt Q14002)
17. MPV17L2 (Mpv17-like protein 2, UniProt Q567V2)
18. EGFLAM (Pikachurin, UniProt Q63HQ2)
19. USF3 (Basic helix-loop-helix domain-containing protein USF3, UniProt Q68DE3)
20. KLHL7 (Kelch-like protein 7, UniProt Q8IXQ5)
21. TMEFF1 (Tomoregulin-1, UniProt Q8IYR6)
22. HBEGF (Proheparin-binding EGF-like growth factor, UniProt Q99075)
23. MTNAP1 (Mitochondrial nucleoid-associated protein 1, UniProt Q9BSJ5)
24. OPN3 (Opsin-3, UniProt Q9H1Y3)
25. SYNDIG1 (Synapse differentiation-inducing gene protein 1, UniProt Q9H7V2)
26. METTL8 (tRNA N(3)-cytidine methyltransferase METTL8, mitochondrial, UniProt Q9H825)
27. EDA2R (Tumor necrosis factor receptor superfamily member 27, UniProt Q9HAV5)
28. PRDM10 (PR domain zinc finger protein 10, UniProt Q9NQV6)
29. GMEB2 (Glucocorticoid modulatory element-binding protein 2, UniProt Q9UKD1)
30. ALK (ALK tyrosine kinase receptor, UniProt Q9UM73)
31. IRAK3 (Interleukin-1 receptor-associated kinase 3, UniProt Q9Y616)
32. GPC6 (Glypican-6, UniProt Q9Y625)
33. GMEB1 (Glucocorticoid modulatory element-binding protein 1, UniProt Q9Y692)

hu.MAP: huMAP3_13917.1
Evidence: machine learning method evidence used in automatic assertion (ECO:0008004)